5-phospho-alpha-D-ribose 1-diphosphate biosynthesis in Centipeda artemidis F0399

Class: Metabolic intermediate biosynthesis. Proteins placed by automatic annotation (unreviewed entries).

Sub-pathway: 5-phospho-alpha-D-ribose 1-diphosphate from D-ribose 5-phosphate (route I)
Step 1 of 1: ribose-phosphate diphosphokinase (EC 2.7.6.1). Genes: prs (HMPREF9555_01427, E7N354)
  D-ribose 5-phosphate + ATP = 5-phospho-alpha-D-ribose 1-diphosphate + AMP + H(+) [RHEA:15609]

Not placed at a step:
Member: phosphopentomutase (EC 5.4.2.7). Genes: deoB (HMPREF9555_01610, E7N3M0)
  alpha-D-ribose 1-phosphate = D-ribose 5-phosphate [RHEA:18793]
  2-deoxy-alpha-D-ribose 1-phosphate = 2-deoxy-D-ribose 5-phosphate [RHEA:27658]
